EMBL GEMs Romboutsia lituseburensis DSM 797: Nucleotides and nucleic acids
Organism: Romboutsia lituseburensis DSM 797
13 reactions and 5 genes.
The model file names no subsystems; reactions are grouped by the subsystem or pathway that their identifiers have in BiGG, VMH, KEGG or MetaCyc, so a group may be only a fragment of its pathway.

- H2O + 3'-AMP => Adenosine + Phosphate in the cytosol. 3  nucleotidase  3  AMP (EC 3.1.3.6), encoded by WP_092724946.1.
- H2O + 3'-UMP => Phosphate + Uridine in the cytosol. 3  nucleotidase  3  UMP (EC 3.1.3.6), encoded by WP_092724946.1.
- H2O + 3'-cmp => Cytidine + Phosphate in the cytosol. 3  nucleotidase  3  cMP (EC 3.1.3.6), encoded by WP_092724946.1.
- H2O + 3'-GMP => Guanosine + Phosphate in the cytosol. 3  nucleotidase  guanosine 3  phosphate (EC 3.1.3.6), encoded by WP_092724946.1.
- ATP + Deoxycytidine => ADP + DCMP + H+ in the cytosol. Deoxycytidine kinase (EC 2.7.1.145, 2.7.1.213, 2.7.1.74), encoded by WP_092727278.1.
- ATP + Deoxyinosine => ADP + DIMP in the cytosol. Deoxyinosine kinase, encoded by WP_092727279.1.
- GTP + NAD+ => GDP + H+ + NADP+ in the cytosol. NAD kinase  GTP (EC 2.7.1.23), encoded by WP_092724752.1.
- DATP + NAD+ => DADP + H+ + NADP+ in the cytosol. NAD kinase  dATP (EC 2.7.1.23), encoded by WP_092724752.1.
- DGTP + NAD+ => DGDP + H+ + NADP+ in the cytosol. NAD kinase  dGTP (EC 2.7.1.23), encoded by WP_092724752.1.
- DCTP + NAD+ => DCDP + H+ + NADP+ in the cytosol. NAD kinase  dCTP (EC 2.7.1.23), encoded by WP_092724752.1.
- DTTP + NAD+ => DTDP + H+ + NADP+ in the cytosol. NAD kinase  dTTP (EC 2.7.1.23), encoded by WP_092724752.1.
- ATP + 2-(Formamido)-N1-(5-phospho-D-ribosyl)acetamidine => ADP + 5-amino-1-(5-phospho-D-ribosyl)imidazole + H+ + Phosphate in the cytosol. Phosphoribosylaminoimidazole synthetase (EC 6.3.3.1), encoded by WP_092727296.1.
- 2 H2O + O2 + Urate => Allantoin + CO2 + Hydrogen peroxide in the cytosol. Uricase (EC 1.7.3.3), no gene assigned.

Genes: WP_092724946.1, WP_092727278.1, WP_092727279.1, WP_092724752.1, WP_092727296.1